Organism: Mitsuaria 7, genome GCF_001653795.1 (Betaproteobacteria); 11 of 14 orthologous groups of one pathway present.

- GlnS, Glutamyl-tRNA synthetase (COG0008; EC 6.1.1.17): ABE85_RS00520 (WP_067269124.1, 609 aa), ABE85_RS04755 (WP_231993230.1, 295 aa), ABE85_RS05640 (WP_067271012.1, 466 aa)
- HemL, Glutamate-1-semialdehyde aminotransferase (COG0001; EC 5.4.3.8): ABE85_RS04520 (WP_067270422.1, 483 aa)
- HemB, Delta-aminolevulinic acid dehydratase (porphobilinogen synthase) (COG0113; EC 4.2.1.24): ABE85_RS25415 (WP_067281447.1, 335 aa)
- HemC, Porphobilinogen deaminase (COG0181; EC 2.5.1.61): ABE85_RS02280 (WP_067269707.1, 309 aa)
- HemD, Uroporphyrinogen-III synthase (COG1587; EC 4.2.1.75): ABE85_RS28215 (WP_067269709.1, 284 aa)
- HemE, Uroporphyrinogen-III decarboxylase (COG0407; EC 4.1.1.37): ABE85_RS20850 (WP_067279136.1, 364 aa)
- HemF, Coproporphyrinogen III oxidase, oxygen-dependent (COG0408; EC 1.3.3.3): ABE85_RS00570 (WP_067269142.1, 311 aa)
- HemN, Coproporphyrinogen III oxidase, SAM-dependent (COG0635; EC 1.3.98.3): ABE85_RS01305 (WP_067269384.1, 475 aa), ABE85_RS11480 (WP_231993284.1, 469 aa), ABE85_RS13215 (WP_082939030.1, 394 aa)
- HemY, Protoporphyrinogen IX oxidase (COG1232; EC 1.3.3.4): ABE85_RS04165 (WP_157521912.1, 550 aa)
- HemJ, Protoporphyrinogen oxidase HemJ (COG1981; EC 1.3.99.-): ABE85_RS02450 (WP_197507178.1, 141 aa), ABE85_RS25420 (WP_067281451.1, 142 aa)
- HemH, Protoheme ferro-lyase (ferrochelatase) (COG0276; EC 4.99.1.1): ABE85_RS13520 (WP_067275285.1, 366 aa)
Not found in this genome: HemA (COG0373), FldA (COG0716), CysG2 (COG1648)

Pathway or system: Heme biosynthesis.
